Organism: Nocardia cerradoensis. Proteins placed by automatic annotation (unreviewed entries).

Sub-pathway: L-homocysteine from O-succinyl-L-homoserine
Step 1 of 1. Genes: metZ (B7C42_01064, A0A231HB54)
  O-succinyl-L-homoserine + hydrogen sulfide = L-homocysteine + succinate [RHEA:27826]

Sub-pathway: L-homoserine from L-aspartate
Step 1 of 3: aspartate kinase (EC 2.7.2.4). Genes: ask (B7C42_01799, A0A231HD12)
  L-aspartate + ATP = 4-phospho-L-aspartate + ADP [RHEA:23776]
Step 2 of 3: aspartate-semialdehyde dehydrogenase (EC 1.2.1.11). Genes: asd (B7C42_01800, A0A231HDC4)
  L-aspartate 4-semialdehyde + phosphate + NADP(+) = 4-phospho-L-aspartate + NADPH + H(+) [RHEA:24284]
Step 3 of 3: homoserine dehydrogenase (EC 1.1.1.3). Genes: hom (B7C42_07720, A0A231GUI3)
  L-homoserine + NAD(+) = L-aspartate 4-semialdehyde + NADH + H(+) [RHEA:15757]
  L-homoserine + NADP(+) = L-aspartate 4-semialdehyde + NADPH + H(+) [RHEA:15761]

Sub-pathway: L-methionine from L-homocysteine (MetE route)
Step 1 of 1: 5-methyltetrahydropteroyltriglutamate--homocysteine S-methyltransferase (EC 2.1.1.14). Genes: metE_1 (B7C42_00595, A0A231HEV2)
  5-methyltetrahydropteroyltri-L-glutamate + L-homocysteine = tetrahydropteroyltri-L-glutamate + L-methionine [RHEA:21196]

Sub-pathway: L-methionine from L-homocysteine (MetH route)
Step 1 of 1: methionine synthase (EC 2.1.1.13). Genes: metH (B7C42_04842, A0A231H288)
  (6S)-5-methyl-5,6,7,8-tetrahydrofolate + L-homocysteine = (6S)-5,6,7,8-tetrahydrofolate + L-methionine [RHEA:11172]

Sub-pathway: O-acetyl-L-homoserine from L-homoserine
Step 1 of 1: homoserine O-acetyltransferase (EC 2.3.1.31). Genes: metX (B7C42_02478, A0A231H8K7)
  L-homoserine + acetyl-CoA = O-acetyl-L-homoserine + CoA [RHEA:13701]

Not placed at a step:
Other members. Genes: metE_2 (B7C42_03954, A0A231H491)

Pathway: L-methionine biosynthesis via de novo pathway (amino-acid biosynthesis) in Nocardia cerradoensis.
